FMN biosynthesis in Methylophaga nitratireducenticrescens

Class: Cofactor biosynthesis. Proteins placed by automatic annotation (unreviewed entries).

Sub-pathway: FMN from riboflavin (ATP route)
Step 1 of 1: riboflavin kinase (EC 2.7.1.26); FAD synthase (EC 2.7.7.2). Genes: Q7A_1175 (I1XHZ4)
  riboflavin + ATP = FMN + ADP + H(+) [RHEA:14357]
  FMN + ATP + H(+) = FAD + diphosphate [RHEA:17237]
